Tetrahydrofolate interconversion in Pyrococcus horikoshii OT3

Class: One-carbon metabolism. Proteins placed by automatic annotation (unreviewed entries).

Other members. Genes: PH1091 (O58818)
